Organism: Brachypodium distachyon
Source: MapMan bin assignment (PLAZA 5.0)

GTP-cyclohydrolase (1):
LOC100827737

Dihydroneopterin aldolase (2):
LOC100821030, LOC100844216

MapMan bin: Coenzyme metabolism > tetrahydrofolate metabolism > pterin biosynthesis
Identifier: 7.5.2
Parent bin: Coenzyme metabolism > tetrahydrofolate metabolism
Child terms with annotated genes: Coenzyme metabolism > tetrahydrofolate metabolism > pterin biosynthesis > GTP-cyclohydrolase (GCH1) (1); Coenzyme metabolism > tetrahydrofolate metabolism > pterin biosynthesis > dihydroneopterin aldolase (2)
